Guanine degradation in Verticillium alfalfae VaMs.102

Class: Purine metabolism. Proteins placed by automatic annotation (unreviewed entries).

Other members. Genes: VDBG_09896 (C9SYC1)
